Spliceosome - Drosophila yakuba
KEGG pathway dya03040
Organism: Drosophila yakuba (Eukaryotes > Animals > Insects > Diptera)
Derived from the reference map by orthology, which does not show that the pathway is active here.
Class: Genetic Information Processing > Transcription

After transcription, eukaryotic mRNA precursors contain protein-coding exons and noncoding introns. In the following splicing, introns are excised and exons are joined by a macromolecular complex, the spliceosome. The standard spliceosome is made up of five small nuclear ribonucleoproteins (snRNPs), U1, U2, U4, U5, and U6 snRNPs, and several spliceosome-associated proteins (SAPs). Spliceosomes are not a simple stable complex, but a dynamic family of particles that assemble on the mRNA precursor and help fold it into a conformation that allows transesterification to proceed. Various spliceosome forms (e.g. A-, B- and C-complexes) have been identified.

Genes
Dyak_GE10404: uncharacterized protein [K12871]
Dyak_GE10530: uncharacterized protein [K12861]
Dyak_GE10789: uncharacterized protein [K13106]
Dyak_Hsp68 (Dyak_GE10832): Hsp68 [K03283]
Dyak_GE10978: uncharacterized protein, isoform A [K12840]
Dyak_GE11524: uncharacterized protein [K12846]
Dyak_GE11595: uncharacterized protein [K12837]
Dyak_GE11871: uncharacterized protein [K09564; EC 5.2.1.8]
Dyak_GE12124: uncharacterized protein, isoform A [K12886]
Dyak_GE12153: uncharacterized protein [K12625]
Dyak_GE12157: uncharacterized protein [K12842]
Dyak_mago (Dyak_GE12169): mago [K12877]
Dyak_GE12174: uncharacterized protein [K12881]
Dyak_GE12283: uncharacterized protein [K12891]
Dyak_GE12305: uncharacterized protein, isoform B [K12897]
Dyak_GE12410: uncharacterized protein [K11088]
Dyak_GE12556: uncharacterized protein [K12867]
Dyak_GE12588: uncharacterized protein, isoform A [K11984]
Dyak_GE12668: uncharacterized protein [K12813; EC 5.6.2.6]
Dyak_GE13071: uncharacterized protein [K12868]
Dyak_GE13166: uncharacterized protein [K12626]
Dyak_GE13195: uncharacterized protein [K12858; EC 5.6.2.7]
Dyak_GE13225: uncharacterized protein [K12875]
Dyak_GE13281: uncharacterized protein [K13107]
Dyak_GE13467: uncharacterized protein [K11098]
Dyak_GE13473: uncharacterized protein [K12856]
Dyak_GE13554: uncharacterized protein [K12818; EC 5.6.2.6]
Dyak_GE13910: uncharacterized protein [K10599; EC 2.3.2.27]
Dyak_GE14094: uncharacterized protein [K28527]
Dyak_GE14346: uncharacterized protein [K13174]
Dyak_GE14955: uncharacterized protein [K12829]
Dyak_GE15227: uncharacterized protein, isoform A [K12879]
Dyak_GE15240: uncharacterized protein [K13108]
Dyak_GE15453: uncharacterized protein [K12863]
Dyak_GE15956: uncharacterized protein [K11099]
Dyak_GE15975: uncharacterized protein [K12837]
Dyak_GE16161: uncharacterized protein [K12896]
Dyak_GE16227: uncharacterized protein [K12836]
Dyak_GE16357: uncharacterized protein [K12882]
Dyak_GE16390: uncharacterized protein [K11094]
Dyak_GE16414: uncharacterized protein, isoform B [K12822]
Dyak_GE16491: uncharacterized protein [K12862]
Dyak_GE16626: uncharacterized protein [K12857]
Dyak_GE16738: uncharacterized protein, isoform B [K12831]
Dyak_GE16924: uncharacterized protein [K12828]
Dyak_GE16926: uncharacterized protein [K12866]
Dyak_GE16963: uncharacterized protein [K12869]
Dyak_GE17058: uncharacterized protein, isoform A [K12850]
Dyak_GE17127: uncharacterized protein [K12815; EC 5.6.2.6]
Dyak_GE17181: uncharacterized protein [K12811; EC 5.6.2.7]
Dyak_GE17304: uncharacterized protein [K12873]
Dyak_GE17416: uncharacterized protein [K06063]
Dyak_GE17497: uncharacterized protein [K12823; EC 5.6.2.7]
Dyak_GE17756: uncharacterized protein [K12847]
Dyak_GE18176: uncharacterized protein [K28450]
Dyak_GE18202: uncharacterized protein [K12821]
Dyak_GE18287: uncharacterized protein [K12859]
Dyak_GE18384: uncharacterized protein [K11093]
Dyak_GE18395: uncharacterized protein [K12896]
Dyak_GE18435: uncharacterized protein [K12834]
Dyak_GE18862: uncharacterized protein [K12845]
Dyak_Hel25E (Dyak_GE18993): Hel25E [K12812; EC 5.6.2.7]
Dyak_GE19122: uncharacterized protein, isoform A [K12820; EC 5.6.2.6]
Dyak_GE19253: uncharacterized protein [K12876]
Dyak_GE19260: uncharacterized protein [K12849]
Dyak_GE19580: uncharacterized protein [K12855]
Dyak_GE19633: uncharacterized protein, isoform A [K12843]
Dyak_GE20095: uncharacterized protein [K12826]
Dyak_GE20102: uncharacterized protein [K11087]
Dyak_GE20140: uncharacterized protein [K13175]
Dyak_GE20258: uncharacterized protein [K12835; EC 5.6.2.7]
Dyak_GE20460: uncharacterized protein, isoform A [K12823; EC 5.6.2.7]
Dyak_GE20495: uncharacterized protein [K12833]
Dyak_GE20629: uncharacterized protein [K12848]
Dyak_GE20916: uncharacterized protein [K12627]
Dyak_GE20955: uncharacterized protein, isoform A [K12838]
Dyak_GE20993: uncharacterized protein, isoform A [K12830]
Dyak_GE21017: uncharacterized protein [K12733; EC 5.2.1.8]
Dyak_GE21025: uncharacterized protein [K12860]
Dyak_GE21039: uncharacterized protein [K13176]
Dyak_GE21536: uncharacterized protein [K12624]
Dyak_GE21899: uncharacterized protein [K12621]
Dyak_GE21989: uncharacterized protein, isoform A [K03283]
Dyak_GE22143: uncharacterized protein [K12662]
Dyak_GE22172: uncharacterized protein, isoform A [K12841]
Dyak_GE22227: uncharacterized protein [K12844]
Dyak_GE23129: uncharacterized protein [K12854; EC 5.6.2.6]
Dyak_GE23551: uncharacterized protein [K12865]
Dyak_GE23717: uncharacterized protein [K11092]
Dyak_GE23756: uncharacterized protein [K14323]
Dyak_GE23775: uncharacterized protein [K12852]
Dyak_GE23791: uncharacterized protein, isoform C [K12741]
Dyak_GE24061: uncharacterized protein [K12816]
Dyak_GE24104: uncharacterized protein, isoform B [K12824]
Dyak_GE24106: uncharacterized protein [K11096]
Dyak_GE24123: uncharacterized protein, isoform A [K12823; EC 5.6.2.7]
Dyak_GE24134: uncharacterized protein [K12878]
Dyak_GE24160: uncharacterized protein [K12827]
Dyak_GE24207: uncharacterized protein, isoform A [K12874]
Dyak_Hsc70-4 (Dyak_GE24282): Hsc70-4 [K03283]
Dyak_GE24426: uncharacterized protein [K12741]
Dyak_GE24621: uncharacterized protein [K09567; EC 5.2.1.8]
Dyak_GE24804: uncharacterized protein [K12832]
Dyak_GE24812: uncharacterized protein [K12864]
Dyak_GE24859: uncharacterized protein [K12880]
Dyak_GE24874: uncharacterized protein [K12870]
Dyak_GE25155: uncharacterized protein, isoform A [K12817]
Dyak_GE25158: uncharacterized protein [K11095]
Dyak_GE25369: uncharacterized protein [K12872]
Dyak_GE25514: uncharacterized protein [K12883]
Dyak_GE25733: uncharacterized protein [K12882]
Dyak_GE25736: uncharacterized protein [K12882]
Dyak_GE25821: uncharacterized protein, isoform A [K12881]
Dyak_GE25867: uncharacterized protein [K13025; EC 5.6.2.7]
Dyak_SmB (Dyak_GE25943): SmB [K11086]
Dyak_GE25987: uncharacterized protein [K12623]
Dyak_GE26048: uncharacterized protein [K12892]
Dyak_GE26116: uncharacterized protein [K12825]
Dyak_GE26135: uncharacterized protein [K13101]
Dyak_GE26203: uncharacterized protein [K03283]
Dyak_GE26241: uncharacterized protein [K12896]
Dyak_GE26242: uncharacterized protein [K03283]
Dyak_GE26284: uncharacterized protein, isoform C [K12893]
Dyak_GE26323: uncharacterized protein, isoform B [K12890]
Dyak_snRNA:U1:1 (Dyak_GE27240): snRNA:U1:1 [K14276]
Dyak_snRNA:U1:2 (Dyak_GE27241): snRNA:U1:2 [K14276]
Dyak_snRNA:U1:3 (Dyak_GE27242): snRNA:U1:3 [K14276]
Dyak_snRNA:U1:4 (Dyak_GE27243): snRNA:U1:4 [K14276]
Dyak_snRNA:U1:5 (Dyak_GE27244): snRNA:U1:5 [K14276]
Dyak_snRNA:U1:6 (Dyak_GE27245): snRNA:U1:6 [K14276]
Dyak_snRNA:U1:7 (Dyak_GE27246): snRNA:U1:7 [K14276]
Dyak_snRNA:U1:8 (Dyak_GE27247): snRNA:U1:8 [K14276]
Dyak_snRNA:U1:9 (Dyak_GE27248): snRNA:U1:9 [K14276]
Dyak_snRNA:U1:10 (Dyak_GE27249): snRNA:U1:10 [K14276]
Dyak_snRNA:U1:11 (Dyak_GE27250): snRNA:U1:11 [K14276]
Dyak_snRNA:U2:1 (Dyak_GE27253): snRNA:U2:1 [K14277]
Dyak_snRNA:U2:2 (Dyak_GE27254): snRNA:U2:2 [K14277]
Dyak_snRNA:U2:3 (Dyak_GE27255): snRNA:U2:3 [K14277]
Dyak_snRNA:U2:4 (Dyak_GE27256): snRNA:U2:4 [K14277]
Dyak_snRNA:U2:5 (Dyak_GE27257): snRNA:U2:5 [K14277]
Dyak_snRNA:U2:6 (Dyak_GE27258): snRNA:U2:6 [K14277]
Dyak_snRNA:U2:7 (Dyak_GE27259): snRNA:U2:7 [K14277]
Dyak_snRNA:U4:1 (Dyak_GE27260): snRNA:U4:1 [K14278]
Dyak_snRNA:U4:2 (Dyak_GE27261): snRNA:U4:2 [K14278]
Dyak_snRNA:U4:3 (Dyak_GE27262): snRNA:U4:3 [K14278]
Dyak_snRNA:U5:1 (Dyak_GE27265): snRNA:U5:1 [K14279]
Dyak_snRNA:U5:2 (Dyak_GE27266): snRNA:U5:2 [K14279]
Dyak_snRNA:U5:3 (Dyak_GE27267): snRNA:U5:3 [K14279]
Dyak_snRNA:U5:4 (Dyak_GE27268): snRNA:U5:4 [K14279]
Dyak_snRNA:U5:5 (Dyak_GE27269): snRNA:U5:5 [K14279]
Dyak_snRNA:U5:6 (Dyak_GE27270): snRNA:U5:6 [K14279]
Dyak_snRNA:U5:7 (Dyak_GE27271): snRNA:U5:7 [K14279]
Dyak_snRNA:U5:8 (Dyak_GE27272): snRNA:U5:8 [K14279]
Dyak_snRNA:U6:1 (Dyak_GE27273): snRNA:U6:1 [K14280]
Dyak_snRNA:U6:2 (Dyak_GE27274): snRNA:U6:2 [K14280]
Dyak_GE27455: uncharacterized protein [K12839]
Dyak_GE27544: uncharacterized protein [K11097]
Dyak_GE27733: uncharacterized protein [K12823; EC 5.6.2.7]
Dyak_GE28173: uncharacterized protein [K12819]
Dyak_GE28265: uncharacterized protein, isoform A [K13095]
Dyak_GE28717: uncharacterized protein [K03283]
Dyak_GE28824: uncharacterized protein [K12622]
Dyak_GE29027: uncharacterized protein [K03283]
